Cholesterol biosynthesis in Merops nubicus

Class: Steroid biosynthesis. Proteins placed by automatic annotation (unreviewed entries).

Member: Delta(14)-sterol reductase (EC 1.3.1.70). Genes: N331_11350 (A0A091RIY2)
  5alpha-cholest-8,14-dien-3beta-ol + NADPH + H(+) = 5alpha-cholest-8-en-3beta-ol + NADP(+) [RHEA:46456]
  4,4-dimethyl-8,14-cholestadien-3beta-ol + NADPH + H(+) = 4,4-dimethyl-5alpha-cholest-8-en-3beta-ol + NADP(+) [RHEA:46812]
  4,4-dimethyl-5alpha-cholesta-8,24-dien-3beta-ol + NADP(+) = 4,4-dimethyl-5alpha-cholesta-8,14,24-trien-3beta-ol + NADPH + H(+) [RHEA:18561]
